L-alanine degradation via transaminase pathway in Thermothielavioides terrestris NRRL 8126

Class: Amino-acid degradation. Proteins placed by automatic annotation (unreviewed entries).

Other members. Genes: THITE_2109783 (G2QXZ0)
